Organism: Carica papaya
Source: PlantRegMap
Method: promoter scan with the factor's binding motif, no further support

Genes with the motif in their promoter (318):
evm.TU.supercontig_247.1 evm.TU.supercontig_362.2 evm.TU.supercontig_17.120 evm.TU.supercontig_923.2 evm.TU.supercontig_8.44 evm.TU.supercontig_85.39 evm.TU.supercontig_30.22 evm.TU.supercontig_190.6 evm.TU.supercontig_70.106 evm.TU.supercontig_17.89 evm.TU.supercontig_42.89 evm.TU.supercontig_21.108 evm.TU.supercontig_233.21 evm.TU.supercontig_125.7 evm.TU.supercontig_205.3 evm.TU.supercontig_32.98 evm.TU.supercontig_12.295 evm.TU.supercontig_138.54 evm.TU.supercontig_34.98 gevm.TU.contig_35303.1 evm.TU.supercontig_62.106 evm.TU.supercontig_135.17 evm.TU.contig_36561 evm.TU.supercontig_7.42 evm.TU.supercontig_321.4
evm.TU.supercontig_88.18 evm.TU.contig_26180 evm.TU.supercontig_92.10 evm.TU.contig_35076 evm.TU.supercontig_2796.1 evm.TU.supercontig_31.34 evm.TU.supercontig_46.41 evm.TU.supercontig_46.62 evm.TU.supercontig_58.63 evm.TU.supercontig_74.44 evm.TU.supercontig_9.286 evm.TU.supercontig_64.20 evm.TU.supercontig_1483.1 evm.TU.supercontig_0.179 evm.TU.supercontig_277.1 evm.TU.supercontig_274.1 evm.TU.supercontig_62.121 evm.TU.supercontig_59.65 evm.TU.contig_42032 evm.TU.supercontig_14.61 evm.TU.supercontig_47.88 evm.TU.supercontig_221.21 evm.TU.supercontig_107.18 gevm.TU.contig_31684.1 evm.TU.supercontig_283.8
evm.TU.supercontig_211.35 evm.TU.contig_33695 evm.TU.supercontig_21.89 evm.TU.contig_35996 evm.TU.supercontig_20.206 evm.TU.supercontig_80.49 evm.TU.contig_30384 evm.TU.supercontig_0.202 gevm.TU.contig_25091.4 evm.TU.supercontig_919.2 evm.TU.supercontig_1.72 evm.TU.contig_41245 evm.TU.supercontig_50.155 evm.TU.supercontig_710.2 evm.TU.supercontig_31.4 evm.TU.supercontig_17.121 evm.TU.supercontig_28.149 evm.TU.supercontig_3.276 evm.TU.supercontig_6.37 evm.TU.supercontig_45.29 evm.TU.supercontig_26.297 evm.TU.supercontig_177.4 evm.TU.supercontig_245.2 evm.TU.supercontig_140.22 evm.TU.supercontig_85.89
evm.TU.supercontig_29.137 evm.TU.supercontig_188.6 evm.TU.supercontig_39.119 evm.TU.supercontig_179.2 evm.TU.supercontig_0.197 evm.TU.supercontig_6.50 evm.TU.supercontig_19.205 evm.TU.supercontig_3535.1 evm.TU.supercontig_583.2 gevm.TU.contig_36578.1 evm.TU.supercontig_6.117 evm.TU.supercontig_29.164 evm.TU.supercontig_37.109 evm.TU.supercontig_2.181 evm.TU.supercontig_60.58 evm.TU.supercontig_45.28 evm.TU.supercontig_640.1 evm.TU.supercontig_66.48 evm.TU.supercontig_5.28 evm.TU.supercontig_74.43 evm.TU.supercontig_25.111 evm.TU.supercontig_4.180 evm.TU.supercontig_37.146 evm.TU.supercontig_59.4 evm.TU.supercontig_6.410
evm.TU.supercontig_117.29 evm.TU.supercontig_529.2 evm.TU.supercontig_108.79 evm.TU.supercontig_121.15 evm.TU.contig_44271 evm.TU.supercontig_211.33 evm.TU.contig_37644 evm.TU.supercontig_89.49 evm.TU.supercontig_37.99 evm.TU.supercontig_216.5 evm.TU.supercontig_67.15 evm.TU.supercontig_1.83 evm.TU.supercontig_59.136 evm.TU.supercontig_895.2 evm.TU.supercontig_62.120 evm.TU.supercontig_42.112 evm.TU.supercontig_140.51 evm.TU.contig_39115 gevm.TU.contig_28202.2 evm.TU.supercontig_64.128 evm.TU.contig_36007 evm.TU.contig_31099 evm.TU.supercontig_48.32 evm.TU.supercontig_130.55 evm.TU.supercontig_58.131
evm.TU.supercontig_1.224 evm.TU.supercontig_32.115 evm.TU.supercontig_34.60 evm.TU.supercontig_286.13 evm.TU.supercontig_84.128 evm.TU.contig_44851 evm.TU.supercontig_58.83 evm.TU.supercontig_110.26 evm.TU.supercontig_2454.1 evm.TU.supercontig_101.12 evm.TU.supercontig_954.3 evm.TU.supercontig_2.127 evm.TU.supercontig_343.5 evm.TU.supercontig_20.227 evm.TU.contig_31183 evm.TU.contig_37783 evm.TU.supercontig_30.109 evm.TU.supercontig_23.158 evm.TU.supercontig_1.374 evm.TU.supercontig_19.146 evm.TU.supercontig_131.10 evm.TU.supercontig_32.99 evm.TU.supercontig_235.19 evm.TU.supercontig_107.111 evm.TU.supercontig_50.11
evm.TU.supercontig_48.86 evm.TU.supercontig_8.237 evm.TU.supercontig_9.38 evm.TU.supercontig_1.265 evm.TU.contig_43677 evm.TU.supercontig_775.1 evm.TU.supercontig_21.96 evm.TU.supercontig_34.74 evm.TU.supercontig_78.50 evm.TU.supercontig_6.350 evm.TU.supercontig_95.23 evm.TU.supercontig_7.153 evm.TU.supercontig_599.2 evm.TU.supercontig_48.159 evm.TU.supercontig_12.208 evm.TU.supercontig_31.35 evm.TU.supercontig_119.46 evm.TU.supercontig_426.2 evm.TU.supercontig_130.6 evm.TU.supercontig_17.152 evm.TU.supercontig_123.20 evm.TU.supercontig_858.4 evm.TU.supercontig_5.334 evm.TU.supercontig_55.103 evm.TU.supercontig_253.1
evm.TU.supercontig_19.245 evm.TU.supercontig_108.51 evm.TU.supercontig_80.81 evm.TU.supercontig_92.39 evm.TU.supercontig_50.28 evm.TU.supercontig_128.64 evm.TU.supercontig_125.46 evm.TU.supercontig_200.32 evm.TU.supercontig_64.67 evm.TU.supercontig_42.27 evm.TU.supercontig_120.55 evm.TU.supercontig_16.142 evm.TU.supercontig_116.41 evm.TU.supercontig_4309.1 evm.TU.contig_36099 evm.TU.supercontig_22.9 evm.TU.contig_36846 evm.TU.supercontig_76.7 evm.TU.supercontig_1116.2 evm.TU.supercontig_128.52 evm.TU.supercontig_54.23 evm.TU.contig_38112 evm.TU.supercontig_221.4 evm.TU.supercontig_204.2 evm.TU.supercontig_490.1
evm.TU.supercontig_114.50 evm.TU.supercontig_561.1 evm.TU.supercontig_3410.1 evm.TU.supercontig_136.65 evm.TU.supercontig_1882.1 evm.TU.supercontig_95.48 evm.TU.supercontig_64.110 evm.TU.supercontig_22.1 evm.TU.contig_34042 evm.TU.supercontig_85.43 evm.TU.supercontig_728.1 evm.TU.supercontig_26.35 evm.TU.supercontig_1621.1 evm.TU.supercontig_30.15 evm.TU.supercontig_119.78 evm.TU.supercontig_50.38 evm.TU.supercontig_26.167 evm.TU.supercontig_112.23 evm.TU.supercontig_132.40 evm.TU.supercontig_80.130 evm.TU.supercontig_43.45 evm.TU.supercontig_65.154 evm.TU.supercontig_2.238 evm.TU.supercontig_1.421 evm.TU.supercontig_152.8
evm.TU.supercontig_1463.1 evm.TU.supercontig_6.90 evm.TU.supercontig_7.35 evm.TU.supercontig_112.92 evm.TU.supercontig_78.16 evm.TU.supercontig_9.202 evm.TU.supercontig_25.183 evm.TU.supercontig_3.13 evm.TU.supercontig_55.76 evm.TU.supercontig_19.122 evm.TU.supercontig_68.20 evm.TU.supercontig_7.41 evm.TU.supercontig_1166.2 evm.TU.supercontig_20.103 evm.TU.supercontig_176.24 evm.TU.supercontig_31.59 evm.TU.supercontig_69.49 evm.TU.supercontig_6.237 evm.TU.supercontig_599.1 evm.TU.supercontig_80.59 evm.TU.supercontig_92.59 evm.TU.supercontig_652.3 evm.TU.supercontig_64.64 evm.TU.supercontig_24.86 evm.TU.supercontig_4128.1
evm.TU.supercontig_10.167 evm.TU.supercontig_107.90 gevm.TU.contig_30480.1 evm.TU.supercontig_107.41 evm.TU.supercontig_69.85 evm.TU.supercontig_20.192 evm.TU.supercontig_26.261 evm.TU.supercontig_107.50 evm.TU.supercontig_179.18 evm.TU.supercontig_74.7 evm.TU.supercontig_46.67 evm.TU.contig_43585 evm.TU.supercontig_513.2 evm.TU.supercontig_27.100 evm.TU.supercontig_30.135 evm.TU.supercontig_27.129 evm.TU.supercontig_720.2 evm.TU.supercontig_216.24 evm.TU.supercontig_2.74 evm.TU.supercontig_8.183 evm.TU.supercontig_9.170 evm.TU.supercontig_19.283 evm.TU.supercontig_65.51 evm.TU.supercontig_959.3 evm.TU.supercontig_59.87
evm.TU.supercontig_108.38 evm.TU.contig_44110 evm.TU.supercontig_1.423 evm.TU.supercontig_179.27 gevm.TU.contig_32489.2 evm.TU.supercontig_128.4 evm.TU.supercontig_78.73 evm.TU.supercontig_121.4 evm.TU.supercontig_12.179 evm.TU.contig_38165 evm.TU.supercontig_3.226 evm.TU.supercontig_7.91 evm.TU.supercontig_37.65 evm.TU.supercontig_97.62 evm.TU.supercontig_8.144 evm.TU.supercontig_27.60 evm.TU.supercontig_60.63 evm.TU.contig_28123 evm.TU.supercontig_1630.1 evm.TU.supercontig_64.151 evm.TU.supercontig_106.43 evm.TU.supercontig_549.2 evm.TU.supercontig_3.99 evm.TU.supercontig_63.17 evm.TU.supercontig_97.27
evm.TU.supercontig_131.20 evm.TU.supercontig_176.13 evm.TU.supercontig_77.29 evm.TU.supercontig_634.1 evm.TU.supercontig_26.203 evm.TU.supercontig_11.116 evm.TU.supercontig_81.167 evm.TU.supercontig_27.46 evm.TU.supercontig_50.116 evm.TU.supercontig_2.157 evm.TU.supercontig_263.8 evm.TU.supercontig_214.12 evm.TU.supercontig_271.6 evm.TU.supercontig_13.87 evm.TU.supercontig_119.99 evm.TU.contig_44447 evm.TU.supercontig_311.9 evm.TU.supercontig_44.39

Regulon: evm.TU.supercontig_12.83 targets
